Teichoic acid biosynthesis - Bacillus megaterium NBRC 15308 = ATCC 14581
KEGG pathway bmeg00552
Organism: Bacillus megaterium NBRC 15308 = ATCC 14581 (Prokaryotes > Bacteria > Bacilli > Priestia)
Projected from a reference pathway through KEGG orthologs, so not all of it need apply to this organism.
Class: Metabolism > Glycan biosynthesis and metabolism

[Reactions]
- di-trans,poly-cis-Undecaprenyl diphosphate => di-trans,poly-cis-Undecaprenyl phosphate. di-trans,poly-cis-Undecaprenyl diphosphate + H2O <=> di-trans,poly-cis-Undecaprenyl phosphate + Orthophosphate (R05627, EC 3.6.1.27). Catalysed by undecaprenyl-diphosphatase: uppP (BG04_2743), BG04_59; undecaprenyl-diphosphatase: bcrC (BG04_2019), BG04_2616.
- UDP-N-acetyl-D-glucosamine + di-trans,poly-cis-Undecaprenyl phosphate => N-Acetyl-alpha-D-glucosaminyl-diphospho-ditrans,octacis-undecaprenol. UDP-N-acetyl-D-glucosamine + di-trans,poly-cis-Undecaprenyl phosphate <=> N-Acetyl-alpha-D-glucosaminyl-diphospho-ditrans,octacis-undecaprenol + UMP (R12859, EC 2.7.8.33). Catalysed by UDP-GlcNAc:undecaprenyl-phosphate/decaprenyl-phosphate GlcNAc-1-phosphate transferase: BG04_2118.
- N-Acetyl-alpha-D-glucosaminyl-diphospho-ditrans,octacis-undecaprenol + UDP-N-acetyl-D-mannosamine => N-Acetyl-beta-D-mannosaminyl-(1->4)-N-acetyl-alpha-D-glucosaminyl-diphospho-ditrans,octacis-undecaprenol. UDP-N-acetyl-D-mannosamine + N-Acetyl-alpha-D-glucosaminyl-diphospho-ditrans,octacis-undecaprenol <=> N-Acetyl-beta-D-mannosaminyl-(1->4)-N-acetyl-alpha-D-glucosaminyl-diphospho-ditrans,octacis-undecaprenol + UDP (R06129, EC 2.4.1.187). Catalysed by N-acetylglucosaminyldiphosphoundecaprenol N-acetyl-beta-D-mannosaminyltransferase: BG04_2121.
- UDP-D-glucose + 1,2-Diacyl-sn-glycerol => beta-Glc-DAG. UDP-D-glucose + 1,2-Diacyl-sn-glycerol <=> UDP + beta-Glc-DAG (R12898, EC 2.4.1.315). Catalysed by processive 1,2-diacylglycerol beta-glucosyltransferase: BG04_2018, BG04_3955, BG04_5499.
- UDP-D-glucose + beta-Glc-DAG => Glc2-DAG. UDP-D-glucose + beta-Glc-DAG <=> UDP + Glc2-DAG (R12899, EC 2.4.1.315). Catalysed by processive 1,2-diacylglycerol beta-glucosyltransferase: BG04_2018, BG04_3955, BG04_5499.
- Phosphatidylglycerol + Glc2-DAG => GroP-Glc2DAG. Phosphatidylglycerol + Glc2-DAG <=> 1,2-Diacyl-sn-glycerol + GroP-Glc2DAG (R12900, EC 2.7.8.20). Catalysed by lipoteichoic acid synthase: ltaS1 (BG04_3139), BG04_4326, ltaS1 (BG04_860).
- Phosphatidylglycerol + GroP-Glc2DAG => Polyglycerolphosphate lipoteichoic acid. n Phosphatidylglycerol + GroP-Glc2DAG <=> n 1,2-Diacyl-sn-glycerol + Polyglycerolphosphate lipoteichoic acid (R12901). Catalysed by lipoteichoic acid synthase: ltaS1, BG04_4326.
- Phosphatidylglycerol + GroP-Gal-Glc-DAG => Polyglycerolphosphate lipoteichoic acid. n Phosphatidylglycerol + GroP-Gal-Glc-DAG <=> n 1,2-Diacyl-sn-glycerol + Polyglycerolphosphate lipoteichoic acid (R12813). Catalysed by lipoteichoic acid synthase: ltaS1, BG04_4326.

[Other genes on the map]
- BG04_2117: cell envelope-related function transcriptional attenuator common domain protein [K01005; EC 2.7.8.-]
- lytR (BG04_3442): transcriptional regulator lytR [K01005; EC 2.7.8.-]
- BG04_3467: cell envelope-related transcriptional attenuator domain protein [K01005; EC 2.7.8.-]
- BG04_56: cell envelope-related function transcriptional attenuator common domain protein [K01005; EC 2.7.8.-]
- msrR (BG04_834): regulatory protein msrR [K01005; EC 2.7.8.-]
- BG04_859: cell envelope-related function transcriptional attenuator common domain protein [K01005; EC 2.7.8.-]
